N-acetylneuraminate degradation in Mohoua ochrocephala

Class: Amino-sugar metabolism. Proteins placed by automatic annotation (unreviewed entries).

Sub-pathway: D-fructose 6-phosphate from N-acetylneuraminate
Step 4 of 5: N-acetylglucosamine-6-phosphate deacetylase (EC 3.5.1.25). Genes: Amdhd2 (MOHOCH_R00481, A0A7K7X5X2)
  N-acetyl-D-glucosamine 6-phosphate + H2O = D-glucosamine 6-phosphate + acetate [RHEA:22936]
